Biotin biosynthesis II

Organism: Avena sativa
Source: Plant Reactome R-ASA-1119610; GO: biotin biosynthetic process (GO:0009102)

Inferred computationally, by protein orthology, from the curated rice pathway; names of forms and residue numbers follow that pathway's proteins.

Parent pathway: Cofactor biosyntheses

Steps in order:

Step 1. 8-amino-7-oxononanoate synthase
Equation: pimeloyl-CoA + L-Ala => 7-keto-8-aminopelargonate + CO2 + CoA-SH
Takes place in: cytosol
Catalyst: 8-amino-7-oxononanoate synthase, 8-amino-7-oxononanoate synthase activity (EC 2.3.1.47)
Where:
  L-Ala = L-alanine zwitterion
  7-keto-8-aminopelargonate = 8-amino-7-oxononanoic acid
  CoA-SH = coenzyme A(4-)
  8-amino-7-oxononanoate synthase = any of Homologues of Threonine aldolase, Homologues of serine palmitoyltransferase 2 (LOC_OS01G70370.1)
  Homologues of Threonine aldolase = any of AVESA.00001b.r3.5Cg0003290, AVESA.00001b.r3.7Ag0000622, AVESA.00001b.r3.2Dg0001509, AVESA.00001b.r3.2Ag0001586, AVESA.00001b.r3.2Cg0002304, AVESA.00001b.r3.7Dg0003524
  Homologues of serine palmitoyltransferase 2 (LOC_OS01G70370.1) = any of AVESA.00001b.r3.4Ag0002458, AVESA.00001b.r3.Ung0000330, AVESA.00001b.r3.4Dg0003591, AVESA.00001b.r3.4Dg0003007, AVESA.00001b.r3.4Ag0003464
Followed by: step 2

Step 2. adenosylmethionine--8-amino-7-oxononanoate aminotransferase
Equation: 7-keto-8-aminopelargonate + AdoMet => S-adenosyl-4-methylthio-2-oxobutanoate + 7,8-diaminopelargonate
Takes place in: cytosol
Catalyst: adenosylmethionine--8-amino-7-oxononanoate transaminase, S-adenosyl-L-methionine:8-amino-7-oxononanoate transaminase activity (EC 2.6.1.62)
Where:
  AdoMet = S-adenosyl-L-methionine zwitterion
  S-adenosyl-4-methylthio-2-oxobutanoate = S-adenosyl-4-methylthio-2-oxobutanoic acid
  7,8-diaminopelargonate = 7,8-diaminononanoic acid
  adenosylmethionine--8-amino-7-oxononanoate transaminase = any of Homologues of aminotransferase (LOC_OS08G10510.1), Homologues of aminotransferase (LOC_OS05G39770.1), Homologues of aminotransferase (LOC_OS03G21960.1), Homologues of aminotransferase (LOC_OS03G44150), Homologues of aminotransferase (LOC_OS08G14770.1)
  Homologues of aminotransferase (LOC_OS08G10510.1) = any of AVESA.00001b.r3.7Dg0001539, AVESA.00001b.r3.7Cg0002028, AVESA.00001b.r3.7Ag0002544
  Homologues of aminotransferase (LOC_OS05G39770.1) = any of AVESA.00001b.r3.1Ag0002938, AVESA.00001b.r3.1Dg0001428, AVESA.00001b.r3.1Ag0001418
  Homologues of aminotransferase (LOC_OS03G21960.1) = any of AVESA.00001b.r3.5Dg0000324, AVESA.00001b.r3.5Ag0000715
  Homologues of aminotransferase (LOC_OS03G44150) = any of AVESA.00001b.r3.7Cg0001286, AVESA.00001b.r3.4Dg0001392, AVESA.00001b.r3.4Ag0001029
  Homologues of aminotransferase (LOC_OS08G14770.1) = any of AVESA.00001b.r3.7Dg0001313, AVESA.00001b.r3.7Ag0002317, AVESA.00001b.r3.7Cg0002333

Step 3. biotin synthase
Equation: a sulfurated sulfur donor + a sulfur donor + dethiobiotin => an unsulfurated sulfur acceptor + 9-mercaptodethiobiotin
Takes place in: cytosol
Catalyst: Homologues of biotin synthase (LOC_OS08G42730.1), biotin synthase activity (EC 2.8.1.6)
Where:
  Homologues of biotin synthase (LOC_OS08G42730.1) = any of AVESA.00001b.r3.7Dg0000662, AVESA.00001b.r3.5Cg0000196, AVESA.00001b.r3.7Ag0001683
Followed by: step 4

Step 4. biotin synthase
Equation: 9-mercaptodethiobiotin => Btn
Takes place in: cytosol
Catalyst: Homologues of biotin synthase (LOC_OS08G42730.1), biotin synthase activity (EC 2.8.1.6)
Where:
  Btn = biotin

Members (28): AVESA.00001b.r3.1Ag0001418, AVESA.00001b.r3.1Ag0002938, AVESA.00001b.r3.1Dg0001428, AVESA.00001b.r3.2Ag0001586, AVESA.00001b.r3.2Cg0002304, AVESA.00001b.r3.2Dg0001509, AVESA.00001b.r3.4Ag0001029, AVESA.00001b.r3.4Ag0002458, AVESA.00001b.r3.4Ag0003464, AVESA.00001b.r3.4Dg0001392, AVESA.00001b.r3.4Dg0003007, AVESA.00001b.r3.4Dg0003591, AVESA.00001b.r3.5Ag0000715, AVESA.00001b.r3.5Cg0000196, AVESA.00001b.r3.5Cg0003290, AVESA.00001b.r3.5Dg0000324, AVESA.00001b.r3.7Ag0000622, AVESA.00001b.r3.7Ag0001683, AVESA.00001b.r3.7Ag0002317, AVESA.00001b.r3.7Ag0002544, AVESA.00001b.r3.7Cg0001286, AVESA.00001b.r3.7Cg0002028, AVESA.00001b.r3.7Cg0002333, AVESA.00001b.r3.7Dg0000662, AVESA.00001b.r3.7Dg0001313, AVESA.00001b.r3.7Dg0001539, AVESA.00001b.r3.7Dg0003524, AVESA.00001b.r3.Ung0000330